One subsystem of 451644.16 (emmamglass/ProbioticsAndWomensHealth), a genome-scale metabolic model of Mycolicibacterium senegalense: 15 reactions and 46 genes.
The model file names no subsystems; reactions are grouped by the subsystem or pathway that their identifiers have in BiGG, VMH, KEGG or MetaCyc, so a group may be only a fragment of its pathway.
The model names genes by KEGG entries, such as mft:XA26_28820. These are probably homologs, not this organism's own genes.

- 2 H2O2 -> 2 H2O + O2 in the cytosol. CAT (EC 1.11.1.21, 1.11.1.6), encoded by mft:XA26_28820 or rsa:RSal33209_0845 or mft:XA26_16330 or age:AA314_05114.
- Ethylmalonyl-CoA <-> (2R)-ethylmalonyl-CoA in the cytosol. (2S)-ethylmalonyl-CoA epimerase (EC 5.1.99.1), encoded by kau:B6264_02270 or myv:G155_21220 or mmc:Mmcs_2857 or mva:Mvan_4982 or ccup:BKK81_19465.
- (R)-3-Hydroxybutanoyl-CoA <-> H2O + Crotonyl-CoA in the cytosol. (3R)-3-Hydroxybutanoyl-CoA hydro-lyase (EC 4.2.1.55), encoded by dwd:DSCW_55620 or rrz:CS378_10815.
- Oxalate + H+ -> CO2 + Formate in the cytosol. Oxalate Decarboxylase (EC 4.1.1.2), encoded by rpt:Rpal_1526.
- NAD + Formate -> NADH + CO2 in the cytosol. Nad+ Oxidoreductase (EC 1.17.1.9, 1.2.1.2), encoded by bav:BAV0818 or msm:MSMEG_3521 or tpz:Tph_c08060 or mrh:MycrhN_3750 or ttr:Tter_1538 or rpi:Rpic_4643 or mvq:MYVA_4223 or art:Arth_3721 or mdu:MDUV_02700.
- H2O + 10-Formyltetrahydrofolate <-> Formate + H+ + Tetrahydrofolate in the cytosol. Formyltetrahydrofolate Hydrolase (EC 3.5.1.10), encoded by mft:XA26_21800.
- NAD + Glycine + Tetrahydrofolate <-> NADH + CO2 + NH3 + 5-10-Methylenetetrahydrofolate in the cytosol. Aminomethyltransferase (EC 1.4.4.2, 1.8.1.4, 2.1.2.10), encoded by lil:LA_2115 or myv:G155_18300 or shy:SHJG_0780 or age:AA314_08926 or mft:XA26_52460 or mesw:A9K65_028290 or myv:G155_16585 or myv:G155_16560 or sace:GIY23_15780 or cap:CLDAP_39200.
- D-threo-Isocitric acid <-> Glyoxalate + Succinate in the cytosol. ICL (EC 4.1.3.1), encoded by myv:G155_25850 or mft:XA26_34420.
- NAD + Glycolate <-> NADH + Glyoxalate + H+ in the cytosol. Glycolate dehydrogenase (NAD) (EC 1.1.1.26, 1.1.1.29, 1.1.99.14), encoded by mfj:MFLOJ_30330.
- Hydroxypyruvate <-> Tartronate semialdehyde in the cytosol. Hydroxypyruvate Aldose-Ketose-Isomerase (EC 5.3.1.22), encoded by mpt:Mpe_A3533 or rtr:RTCIAT899_CH00435.
- Tartrate + NAD <-> Oxaloglycolate + NADH + H+ in the cytosol. tartrate dehydrogenase (EC 1.1.1.93), encoded by nah:F5544_25175.
- meso-Tartrate + NAD <-> NADH + H+ + Oxaloglycolate in the cytosol. meso-Tartaric acid:NAD+ oxidoreductase (EC 1.1.1.93), encoded by nah:F5544_25175.
- 2-Phosphoglycolate + H2O -> Phosphate + Glycolate in the cytosol. Phosphoglycolate Phosphatase, Glyoxysomal (EC 3.1.3.18), encoded by myv:G155_18485 or cgy:CGLY_10085 or kqi:F1D05_12040.
- O2 + Glycolate -> H2O2 + Glyoxalate in the cytosol. (S)-2-Hydroxy-Acid Oxidase (EC 1.1.3.15), encoded by myv:G155_21830 or myv:G155_01295 or dao:Desac_0637 or apak:AP3564_07175.
- L-erythro-3-Methylmalyl-CoA <-> H2O + Mesaconyl-CoA in the cytosol. rxn03440 (EC 4.2.1.148), encoded by cyy:CPC19_06535.

Genes: bav:BAV0818, msm:MSMEG_3521, tpz:Tph_c08060, mrh:MycrhN_3750, ttr:Tter_1538, rpi:Rpic_4643, mvq:MYVA_4223, art:Arth_3721, mdu:MDUV_02700, mft:XA26_28820, rsa:RSal33209_0845, mft:XA26_16330, age:AA314_05114, kau:B6264_02270, myv:G155_21220, mmc:Mmcs_2857, mva:Mvan_4982, ccup:BKK81_19465, dwd:DSCW_55620, rrz:CS378_10815, lil:LA_2115, myv:G155_18300, shy:SHJG_0780, age:AA314_08926, mft:XA26_52460, mesw:A9K65_028290, myv:G155_16585, myv:G155_16560, sace:GIY23_15780, cap:CLDAP_39200, rpt:Rpal_1526, mft:XA26_21800, myv:G155_25850, mft:XA26_34420, myv:G155_21830, myv:G155_01295, dao:Desac_0637, apak:AP3564_07175, mpt:Mpe_A3533, rtr:RTCIAT899_CH00435, nah:F5544_25175, myv:G155_18485, cgy:CGLY_10085, kqi:F1D05_12040, cyy:CPC19_06535, mfj:MFLOJ_30330

Subsystem: Glyoxylate and dicarboxylate metabolism